One subsystem of EMBL GEMs Bacillus akibai JCM 9157, a genome-scale metabolic model of Bacillus akibai JCM 9157: 8 reactions and 2 genes.
The model file names no subsystems; reactions are grouped by the subsystem or pathway that their identifiers have in BiGG, VMH, KEGG or MetaCyc, so a group may be only a fragment of its pathway.

1. 4 hydroxybenzoate NADPHoxygen oxidoreductase  3 hydroxylating, EC 1.14.13.33
   4-Hydroxybenzoate + H+ + NADPH + O2 -> H2O + NADP+ + 3,4-Dihydroxybenzoate  (cytosol)

2. Protocatechuate 3 4 dioxygenase, EC 1.13.11.3
   O2 + 3,4-Dihydroxybenzoate -> 2 H+ + Cis,cis-Butadiene-1,2,4-tricarboxylate  (cytosol)

3. MUCCY kt, EC 5.5.1.2
   H+ + Cis,cis-Butadiene-1,2,4-tricarboxylate -> 4-Carboxymuconolactone  (cytosol)

4. 4CMLCL kt, EC 4.1.1.44
   H+ + 4-Carboxymuconolactone -> CO2 + 5-Oxo-4,5-dihydrofuran-2-acetate  (cytosol)

5. 3-oxoadipate enol-lactone hydrolase, EC 3.1.1.24
   H2O + 5-Oxo-4,5-dihydrofuran-2-acetate -> H+ + 3-Oxoadipate  (cytosol)
   Genes: WP_035663372.1

6. 3-oxoadipate CoA-transferase, EC 2.8.3.6
   Succinyl-CoA + 3-Oxoadipate -> 3-Oxoadipyl-CoA + Succinate  (cytosol)

7. Benzoate 1,2-dioxygenase, EC 1.14.12.10
   H+ + NADH + O2 + Benzoate -> NAD+ + Cis-1,2-Dihydroxycyclohexa-3,5-diene-1-carboxylate  (cytosol)

8. 1,2-dihydrodihydroxybenzoate dehydrogenase, EC 1.3.1.25
   NAD+ + Cis-1,2-Dihydroxycyclohexa-3,5-diene-1-carboxylate -> CO2 + NADH + Catechol  (cytosol)
   Genes: WP_035668451.1

Subsystem: Aromatic Compounds Degradation, B Ketoadipate pathway